Organism: Oryza sativa ssp. indica
Source: MapMan bin assignment (PLAZA 5.0)

Component (1):
OsR498G0102690900.01

Component (1):
OsR498G0409380900.01

MapMan bin: Cell cycle organisation > mitosis and meiosis > meiotic recombination > meiotic crossover > class II interference-insensitive crossover pathway > MUS81-dependent pathway > MUS81-EME1 Holliday junction cleavage heterodimer
Identifier: 13.3.5.5.2.1.1
Parent bin: Cell cycle organisation > mitosis and meiosis > meiotic recombination > meiotic crossover > class II interference-insensitive crossover pathway > MUS81-dependent pathway
Child terms with annotated genes: Cell cycle organisation > mitosis and meiosis > meiotic recombination > meiotic crossover > class II interference-insensitive crossover pathway > MUS81-dependent pathway > MUS81-EME1 Holliday junction cleavage heterodimer > component MUS81 (1); Cell cycle organisation > mitosis and meiosis > meiotic recombination > meiotic crossover > class II interference-insensitive crossover pathway > MUS81-dependent pathway > MUS81-EME1 Holliday junction cleavage heterodimer > component EME1 (1)
